Protoporphyrin-IX biosynthesis in Synechococcus elongatus PCC 6301

Class: Porphyrin-containing compound metabolism. Proteins placed by automatic annotation (unreviewed entries).

Sub-pathway: 5-aminolevulinate from L-glutamyl-tRNA(Glu)
Step 2 of 2: glutamate-1-semialdehyde 2,1-aminomutase (EC 5.4.3.8). Genes: GSA-AT (A1E2Q8)
  (S)-4-amino-5-oxopentanoate = 5-aminolevulinate [RHEA:14265]

Sub-pathway: coproporphyrinogen-III from 5-aminolevulinate
Step 1 of 4: porphobilinogen synthase (EC 4.2.1.24). Genes: hemB (syc2301_c, A0A0H3K5N2)
  2 5-aminolevulinate = porphobilinogen + 2 H2O + H(+) [RHEA:24064]
Step 2 of 4: hydroxymethylbilane synthase (EC 2.5.1.61). Genes: hemC (syc0575_c, A0A0H3K0F7)
  4 porphobilinogen + H2O = hydroxymethylbilane + 4 NH4(+) [RHEA:13185]
Step 3 of 4: uroporphyrinogen-III synthase (EC 4.2.1.75). Genes: hemD (syc1241_c, A0A0H3K5J4)
  hydroxymethylbilane = uroporphyrinogen III + H2O [RHEA:18965]

Sub-pathway: protoporphyrin-IX from protoporphyrinogen-IX
Step 1 of 1. Genes: syc0691_d (A0A0H3K0W9)
  protoporphyrinogen IX + 3 A = protoporphyrin IX + 3 AH2 [RHEA:62000]
